Aeromonas_bestiarum_S23_bc23_testmultiplegenomes (TheMEMOLab/SalmonMicrobialGenomeAtlas_SMGA): Phenylalanine, tyrosine and tryptophan biosynthesis
Organism: Aeromonas bestiarum
19 reactions and 18 genes.
The model file names no subsystems; reactions are grouped by the subsystem or pathway that their identifiers have in BiGG, VMH, KEGG or MetaCyc, so a group may be only a fragment of its pathway.

1. L arogenate NAD plus oxidoreductase, EC 1.3.1.43, 1.3.1.79
   NAD+ + L-Arogenate → CO2 + NADH + L-Tyrosine  (cytosol)
   Genes: Aeromonas_bestiarum_S23_bc23__testmultiplegenomes.RAST.CDS.1932

2. Phosphoenolpyruvate D erythrose 4 phosphate C 1 carboxyvinyltransferase phosphate hydrolysing 2 carboxy 2 oxoethyl forming, EC 2.5.1.54, 4.1.2.15
   H2O + Phosphoenolpyruvate + D-Erythrose 4-phosphate → Phosphate + 2-Dehydro-3-deoxy-D-arabino-heptonate 7-phosphate  (cytosol)
   Genes: Aeromonas_bestiarum_S23_bc23__testmultiplegenomes.RAST.CDS.537 or Aeromonas_bestiarum_S23_bc23__testmultiplegenomes.RAST.CDS.1933 or Aeromonas_bestiarum_S23_bc23__testmultiplegenomes.RAST.CDS.1659 or Aeromonas_bestiarum_S23_bc23__testmultiplegenomes.RAST.CDS.853

3. 2 Dehydro 3 deoxy D arabino heptonate 7 phosphate phosphate lyase cyclyzing, EC 4.2.3.4
   2-Dehydro-3-deoxy-D-arabino-heptonate 7-phosphate → Phosphate + 3-Dehydroquinate  (cytosol)
   Genes: Aeromonas_bestiarum_S23_bc23__testmultiplegenomes.RAST.CDS.340

4. 3 Dehydroquinate hydro lyase, EC 4.2.1.10
   3-Dehydroquinate → H2O + 3-Dehydroshikimate  (cytosol)
   Genes: Aeromonas_bestiarum_S23_bc23__testmultiplegenomes.RAST.CDS.184

5. Shikimate NADP plus 3 oxidoreductase, EC 1.1.1.25, 1.1.1.282
   NADP+ + Shikimate ⇌ H+ + NADPH + 3-Dehydroshikimate  (cytosol)
   Genes: Aeromonas_bestiarum_S23_bc23__testmultiplegenomes.RAST.CDS.3497

6. ATP shikimate 3 phosphotransferase, EC 2.7.1.71
   ATP + Shikimate → H+ + ADP + Shikimate 5-phosphate  (cytosol)
   Genes: Aeromonas_bestiarum_S23_bc23__testmultiplegenomes.RAST.CDS.339

7. Phosphoenolpyruvate 3 phosphoshikimate 5 O 1 carboxyvinyl transferase, EC 2.5.1.19
   Phosphoenolpyruvate + Shikimate 5-phosphate ⇌ Phosphate + 5-O-(1-Carboxyvinyl)-3-phosphoshikimate  (cytosol)
   Genes: Aeromonas_bestiarum_S23_bc23__testmultiplegenomes.RAST.CDS.1932 or Aeromonas_bestiarum_S23_bc23__testmultiplegenomes.RAST.CDS.1660

8. 5 O 1 Carboxyvinyl 3 phosphoshikimate phosphate lyase chorismate forming, EC 4.2.3.5
   5-O-(1-Carboxyvinyl)-3-phosphoshikimate → Phosphate + Chorismate  (cytosol)
   Genes: Aeromonas_bestiarum_S23_bc23__testmultiplegenomes.RAST.CDS.1314

9. chorismate pyruvate lyase amino accepting anthranilate forming, EC 4.1.3.27
   Ammonium + Chorismate → H2O + H+ + Pyruvate + Anthranilate  (cytosol)
   Genes: Aeromonas_bestiarum_S23_bc23__testmultiplegenomes.RAST.CDS.610 and Aeromonas_bestiarum_S23_bc23__testmultiplegenomes.RAST.CDS.609

10. N 5 Phospho D ribosylanthranilate pyrophosphate phosphoribosyl transferase, EC 2.4.2.18
   5-Phospho-alpha-D-ribose 1-diphosphate + Anthranilate → H+ + Diphosphate + N-(5-Phospho-D-ribosyl)anthranilate  (cytosol)
   Genes: Aeromonas_bestiarum_S23_bc23__testmultiplegenomes.RAST.CDS.608

11. N 5 Phospho beta D ribosylanthranilate ketol isomerase, EC 5.3.1.24
   N-(5-Phospho-D-ribosyl)anthranilate ⇌ 1-(2-Carboxyphenylamino)-1-deoxy-D-ribulose 5-phosphate  (cytosol)
   Genes: Aeromonas_bestiarum_S23_bc23__testmultiplegenomes.RAST.CDS.607

12. 1 2 Carboxyphenylamino 1 deoxy D ribulose 5 phosphate carboxy lyasecyclizing, EC 4.1.1.48
   H+ + 1-(2-Carboxyphenylamino)-1-deoxy-D-ribulose 5-phosphate → H2O + CO2 + C'-(3-Indolyl)-glycerol 3-phosphate  (cytosol)
   Genes: Aeromonas_bestiarum_S23_bc23__testmultiplegenomes.RAST.CDS.607

13. 1S 2R 1 C indol 3 ylglycerol 3 phosphate D glyceraldehyde 3 phosphate lyase, EC 4.1.2.8, 4.2.1.20
   C'-(3-Indolyl)-glycerol 3-phosphate ⇌ Indole + Glyceraldehyde 3-phosphate  (cytosol)
   Genes: Aeromonas_bestiarum_S23_bc23__testmultiplegenomes.RAST.CDS.605 and Aeromonas_bestiarum_S23_bc23__testmultiplegenomes.RAST.CDS.606

14. L serine hydro lyase adding indole L tryptophan forming, EC 4.2.1.122, 4.2.1.20
   L-Serine + Indole → H2O + L-Tryptophan  (cytosol)
   Genes: Aeromonas_bestiarum_S23_bc23__testmultiplegenomes.RAST.CDS.605 and Aeromonas_bestiarum_S23_bc23__testmultiplegenomes.RAST.CDS.606

15. Chorismate pyruvate lyase amino accepting, EC 4.1.3.27
   L-Glutamine + Chorismate → H+ + Pyruvate + L-Glutamate + Anthranilate  (cytosol)
   Genes: Aeromonas_bestiarum_S23_bc23__testmultiplegenomes.RAST.CDS.609 and Aeromonas_bestiarum_S23_bc23__testmultiplegenomes.RAST.CDS.610

16. Chorismate pyruvatemutase, EC 5.4.99.5
   Chorismate → Prephenate  (cytosol)
   Genes: (Aeromonas_bestiarum_S23_bc23__testmultiplegenomes.RAST.CDS.1932 or Aeromonas_bestiarum_S23_bc23__testmultiplegenomes.RAST.CDS.2593) or Aeromonas_bestiarum_S23_bc23__testmultiplegenomes.RAST.CDS.2593

17. prephenate hydro lyase decarboxylating phenylpyruvate forming, EC 4.2.1.51, 4.2.1.91
   H+ + Prephenate → H2O + CO2 + Phenylpyruvate  (cytosol)
   Genes: (Aeromonas_bestiarum_S23_bc23__testmultiplegenomes.RAST.CDS.1932 or Aeromonas_bestiarum_S23_bc23__testmultiplegenomes.RAST.CDS.2593) or Aeromonas_bestiarum_S23_bc23__testmultiplegenomes.RAST.CDS.2593

18. Prephenate NAD plus oxidoreductasedecarboxylating, EC 1.3.1.12
   NAD+ + Prephenate → CO2 + NADH + 3-(4-Hydroxyphenyl)pyruvate  (cytosol)
   Genes: Aeromonas_bestiarum_S23_bc23__testmultiplegenomes.RAST.CDS.1932 or Aeromonas_bestiarum_S23_bc23__testmultiplegenomes.RAST.CDS.1660

19. Prephenate NADP plus oxidoreductasedecarboxylating, EC 1.3.1.13
   NADP+ + Prephenate → CO2 + NADPH + 3-(4-Hydroxyphenyl)pyruvate  (cytosol)
   Genes: Aeromonas_bestiarum_S23_bc23__testmultiplegenomes.RAST.CDS.1932